A KEGG organism pathway
Organism: Paraglaciecola mesophila (Prokaryotes > Bacteria > other Gammaproteobacteria > Paraglaciecola)
Derived from the reference map by orthology, which does not show that the pathway is active here.

## Reaction sequence 1
1) Pantothenate => D-4'-Phosphopantothenate. ATP + Pantothenate <=> ADP + D-4'-Phosphopantothenate (R03018, EC 2.7.1.33). Catalysed by type III pantothenate kinase: FX988_02304.
2) D-4'-Phosphopantothenate => (R)-4'-Phosphopantothenoyl-L-cysteine. CTP + D-4'-Phosphopantothenate + L-Cysteine <=> CMP + Diphosphate + (R)-4'-Phosphopantothenoyl-L-cysteine (R04231, EC 6.3.2.5). Catalysed by phosphopantothenoylcysteine decarboxylase / phosphopantothenate---cysteine ligase: FX988_02567.
3) (R)-4'-Phosphopantothenoyl-L-cysteine => Pantetheine 4'-phosphate. (R)-4'-Phosphopantothenoyl-L-cysteine <=> Pantetheine 4'-phosphate + CO2 (R03269, EC 4.1.1.36). Catalysed by phosphopantothenoylcysteine decarboxylase / phosphopantothenate---cysteine ligase: FX988_02567.
4) Pantetheine 4'-phosphate <=> Dephospho-CoA. ATP + Pantetheine 4'-phosphate <=> Diphosphate + Dephospho-CoA (R03035, EC 2.7.7.3). Catalysed by pantetheine-phosphate adenylyltransferase: FX988_02559.
5) Dephospho-CoA => CoA. ATP + Dephospho-CoA <=> ADP + CoA (R00130, EC 2.7.1.24). Catalysed by dephospho-CoA kinase: FX988_03588.

## Reaction sequence 2 (genes listed for only part of it)
1) L-Valine <=> 3-Methyl-2-oxobutanoic acid. L-Valine + 2-Oxoglutarate <=> 3-Methyl-2-oxobutanoic acid + L-Glutamate (R01214, EC 2.6.1.42). Catalysed by branched-chain amino acid aminotransferase: FX988_04034.
2) 3-Methyl-2-oxobutanoic acid => 2-Dehydropantoate. 5,10-Methylenetetrahydrofolate + 3-Methyl-2-oxobutanoic acid + H2O <=> Tetrahydrofolate + 2-Dehydropantoate (R01226, EC 2.1.2.11). Catalysed by 3-methyl-2-oxobutanoate hydroxymethyltransferase: FX988_03003.
3) 2-Dehydropantoate <=> (R)-Pantoate. (R)-Pantoate + NADP+ <=> 2-Dehydropantoate + NADPH + H+ (R02472, EC 1.1.1.169). Catalysed by 2-dehydropantoate 2-reductase: FX988_00055, FX988_01325.
4) New starting compound: L-Aspartate => beta-Alanine. Reaction R00489. No gene is listed for this step.
5) (R)-Pantoate + beta-Alanine => Pantothenate. ATP + (R)-Pantoate + beta-Alanine <=> AMP + Diphosphate + Pantothenate (R02473, EC 6.3.2.1). Catalysed by pantoate--beta-alanine ligase: FX988_03004.

## Further reactions
- Pantetheine 4'-phosphate <=> Dephospho-CoA. Dephospho-CoA + H2O <=> Pantetheine 4'-phosphate + AMP (R03036, EC 3.6.1.9). Catalysed by nucleoside triphosphate diphosphatase: FX988_03208.
- CoA + Apo-[acyl-carrier protein] => Acyl-carrier protein + Adenosine 3',5'-bisphosphate. CoA + Apo-[acyl-carrier protein] <=> Adenosine 3',5'-bisphosphate + Acyl-carrier protein (R01625, EC 2.7.8.7, 2.7.8.-). Catalysed by holo-[acyl-carrier protein] synthase: FX988_03206; 4'-phosphopantetheinyl transferase: FX988_02321.
- Acyl-carrier protein => Pantetheine 4'-phosphate + Apo-[acyl-carrier protein]. Acyl-carrier protein + H2O <=> Pantetheine 4'-phosphate + Apo-[acyl-carrier protein] (R01623, EC 3.1.4.14). Catalysed by acyl carrier protein phosphodiesterase: FX988_02523.
- Pyruvate => (S)-2-Acetolactate. (S)-2-Acetolactate + CO2 <=> 2 Pyruvate (R00226, EC 2.2.1.6). Catalysed by acetolactate synthase I/II/III large subunit: FX988_03060, FX988_01955; acetolactate synthase I/III small subunit: FX988_01954.
- (S)-2-Acetolactate => (R)-2,3-Dihydroxy-3-methylbutanoate. (R)-2,3-Dihydroxy-3-methylbutanoate + NADP+ <=> (S)-2-Acetolactate + NADPH + H+ (R04439, EC 1.1.1.86). Catalysed by ketol-acid reductoisomerase: FX988_02687.
- (R)-2,3-Dihydroxy-3-methylbutanoate => 3-Methyl-2-oxobutanoic acid. (R)-2,3-Dihydroxy-3-methylbutanoate <=> 3-Methyl-2-oxobutanoic acid + H2O (R04441, EC 4.2.1.9). Catalysed by dihydroxy-acid dehydratase: FX988_02692.
- Pantetheine => Pantetheine 4'-phosphate. ATP + Pantetheine <=> ADP + Pantetheine 4'-phosphate (R02971, EC 2.7.1.33). Catalysed by type III pantothenate kinase: FX988_02304.
- N-((R)-Pantothenoyl)-L-cysteine => (R)-4'-Phosphopantothenoyl-L-cysteine. ATP + N-((R)-Pantothenoyl)-L-cysteine <=> ADP + (R)-4'-Phosphopantothenoyl-L-cysteine (R04391, EC 2.7.1.33). Catalysed by type III pantothenate kinase: FX988_02304.

The pathway described above: Pantothenate and CoA biosynthesis - Paraglaciecola mesophila
KEGG pathway pmes00770
Class: Metabolism > Metabolism of cofactors and vitamins

## Modules complete in this genome
- Valine/isoleucine biosynthesis, pyruvate => valine / 2-oxobutanoate => isoleucine (M00019)
- Coenzyme A biosynthesis, pantothenate => CoA (M00120)
